Organism: Dictyostelium discoideum

Inferred computationally, by protein orthology, from the curated human pathway; names of forms and residue numbers follow that pathway's proteins.

Steps in order:

Step 1. Recruitment of U7 snRNP:ZFP100 complex to the Histone Pre-mRNA
Inputs: Capped Intronless Histone pre-mRNA:CBC complex + U7 snRNP:ZNF473
Outputs: Capped Intronless Histone pre-mRNA:CBC:ZFP100 Complex
Compartment: nucleoplasm
Where:
  Capped Intronless Histone pre-mRNA:CBC complex = complex of Intronless Histone pre-mRNA, Cap Binding Complex (CBC)
  Cap Binding Complex (CBC) = complex of NCBP2, NCBP1
  U7 snRNP:ZNF473 = complex of U7 snRNP-specific Sm core complex, Ghost homologue of ZNF473
  U7 snRNP-specific Sm core complex = complex of SNRPE, LSM10 (DDB_G0291015), Ghost homologue of LSM11, U7 snRNA, SNRPB, SNRPD3, SNRPF, SNRPG
  Capped Intronless Histone pre-mRNA:CBC:ZFP100 Complex = complex of Capped Intronless Histone pre-mRNA:CBC complex, U7 snRNP:ZNF473
References, PMID: 3022153
Follows, from another pathway: Recognition and binding of the mRNA cap by the cap-binding complex
Next: step 2

Step 2. Cleavage of the 3'-end of the Histone Pre-mRNA
Inputs: Capped Intronless Histone pre-mRNA:CBC:ZFP100 Complex
Outputs: Mature intronless transcript derived Histone pre-mRNA:CBC complex + U7 snRNP:ZNF473
Compartment: nucleoplasm
Where:
  Mature intronless transcript derived Histone pre-mRNA:CBC complex = complex of Mature Intronless transcript derived Histone mRNA, Cap Binding Complex (CBC)
References, PMID: 8479907

Participating genes (8): DDB_G0291015, ncbp1, ncbp2, snrpD3, snrpE, snrpG, snrpb, snrpf

These steps make up the pathway: SLBP independent Processing of Histone Pre-mRNAs
Reactome R-DDI-111367; GO: mRNA metabolic process (GO:0016071)

Part of: Processing of Capped Intronless Pre-mRNA